A KEGG organism pathway
Organism: Sediminicurvatus halobius (Prokaryotes > Bacteria > other Gammaproteobacteria > Sediminicurvatus)
Projected from a reference pathway through KEGG orthologs, so not all of it need apply to this organism.

## Reaction sequence 1
1) UDP-glucose => UDP-glucuronate. UDP-glucose + H2O + 2 NAD+ <=> UDP-glucuronate + 2 NADH + 2 H+ (R00286, EC 1.1.1.22). Catalysed by UDPglucose 6-dehydrogenase: LMH63_03745.
2) UDP-glucuronate <=> UDP-D-galacturonate (R01385, EC 5.1.3.6). Catalysed by UDP-glucuronate 4-epimerase: LMH63_16255.

## Further reactions
- D-Glucuronolactone <=> D-Glucarate. D-Glucuronolactone + NAD+ + 2 H2O <=> D-Glucarate + NADH + H+ (R02957, EC 1.2.1.3). Catalysed by aldehyde dehydrogenase (NAD+): LMH63_17405.
- 2,5-Dioxopentanoate <=> 2-Oxoglutarate. 2,5-Dioxopentanoate + NADP+ + H2O <=> 2-Oxoglutarate + NADPH + H+ (R00264, EC 1.2.1.3). Catalysed by aldehyde dehydrogenase (NAD+): LMH63_17405.

This pathway is Ascorbate and aldarate metabolism - Sediminicurvatus halobius.
KEGG pathway shai00053
Class: Metabolism > Carbohydrate metabolism

## Modules complete in this genome
- UDP-GlcA/GalA biosynthesis, UDP-Glc => UDP-GlcA => UDP-GalA (M00999)
